# Aminoacyl-tRNA biosynthesis - Corynebacterium uberis
KEGG pathway cuw00970
Organism: Corynebacterium uberis (Prokaryotes > Bacteria > Actinomycetota > Corynebacterium)
The steps and any description are KEGG's general ones. This genome's genes are matched to them by orthology.
Only part of this genome's gene assignments is listed here.
Class: Genetic Information Processing > Translation

## Reactions
- L-Tyrosine => L-Tyrosyl-tRNA(Tyr). ATP + L-Tyrosine + tRNA(Tyr) <=> AMP + Diphosphate + L-Tyrosyl-tRNA(Tyr) (R02918, EC 6.1.1.1). Catalysed by tyrosyl-tRNA synthetase: tyrS (LH390_05410).
- L-Alanine => L-Alanyl-tRNA. ATP + L-Alanine + tRNA(Ala) <=> AMP + Diphosphate + L-Alanyl-tRNA (R03038, EC 6.1.1.7). Catalysed by alanyl-tRNA synthetase: alaS (LH390_06300).
- L-Arginine => L-Arginyl-tRNA(Arg). ATP + L-Arginine + tRNA(Arg) <=> AMP + Diphosphate + L-Arginyl-tRNA(Arg) (R03646, EC 6.1.1.19). Catalysed by arginyl-tRNA synthetase: argS (LH390_09990).
- L-Asparaginyl-tRNA(Asn) => L-Aspartyl-tRNA(Asn). L-Asparaginyl-tRNA(Asn) + L-Glutamate + Orthophosphate + ADP <=> L-Aspartyl-tRNA(Asn) + L-Glutamine + ATP + H2O (R04212, EC 6.3.5.6). Catalysed by aspartyl-tRNA(Asn)/glutamyl-tRNA(Gln) amidotransferase subunit A: gatA (LH390_04895); aspartyl-tRNA(Asn)/glutamyl-tRNA(Gln) amidotransferase subunit B: gatB (LH390_04940); aspartyl-tRNA(Asn)/glutamyl-tRNA(Gln) amidotransferase subunit C: gatC (LH390_04890).
- L-Cysteine => L-Cysteinyl-tRNA(Cys). ATP + L-Cysteine + tRNA(Cys) <=> AMP + Diphosphate + L-Cysteinyl-tRNA(Cys) (R03650, EC 6.1.1.16). Catalysed by cysteinyl-tRNA synthetase: cysS (LH390_09815).
- Glutaminyl-tRNA => L-Glutamyl-tRNA(Gln). Glutaminyl-tRNA + L-Glutamate + Orthophosphate + ADP <=> L-Glutamyl-tRNA(Gln) + L-Glutamine + ATP + H2O (R03905, EC 6.3.5.7). Catalysed by aspartyl-tRNA(Asn)/glutamyl-tRNA(Gln) amidotransferase subunit A: gatA; aspartyl-tRNA(Asn)/glutamyl-tRNA(Gln) amidotransferase subunit B: gatB; aspartyl-tRNA(Asn)/glutamyl-tRNA(Gln) amidotransferase subunit C: gatC.
- Glycine => Glycyl-tRNA(Gly). ATP + Glycine + tRNA(Gly) <=> AMP + Diphosphate + Glycyl-tRNA(Gly) (R03654, EC 6.1.1.14). Catalysed by glycyl-tRNA synthetase: LH390_08105.
- L-Histidine => L-Histidyl-tRNA(His). ATP + L-Histidine + tRNA(His) <=> AMP + Diphosphate + L-Histidyl-tRNA(His) (R03655, EC 6.1.1.21). Catalysed by histidyl-tRNA synthetase: hisS (LH390_06360).
- L-Isoleucine => L-Isoleucyl-tRNA(Ile). ATP + L-Isoleucine + tRNA(Ile) <=> AMP + Diphosphate + L-Isoleucyl-tRNA(Ile) (R03656, EC 6.1.1.5). Catalysed by isoleucyl-tRNA synthetase: ileS (LH390_07555).
- L-Leucine => L-Leucyl-tRNA. ATP + L-Leucine + tRNA(Leu) <=> AMP + Diphosphate + L-Leucyl-tRNA (R03657, EC 6.1.1.4). Catalysed by leucyl-tRNA synthetase: leuS (LH390_11360).
- L-Lysine => L-Lysyl-tRNA. ATP + L-Lysine + tRNA(Lys) <=> AMP + Diphosphate + L-Lysyl-tRNA (R03658, EC 6.1.1.6). Catalysed by lysyl-tRNA synthetase, class II: lysS (LH390_09995).
- L-Methionine => L-Methionyl-tRNA. ATP + L-Methionine + tRNA(Met) <=> AMP + Diphosphate + L-Methionyl-tRNA (R03659, EC 6.1.1.10). Catalysed by methionyl-tRNA synthetase: metG (LH390_03420).
- L-Methionyl-tRNA + 10-Formyltetrahydrofolate <=> Tetrahydrofolate + N-Formylmethionyl-tRNA (R03940, EC 2.1.2.9). Catalysed by methionyl-tRNA formyltransferase: fmt (LH390_06180).
- L-Phenylalanine => L-Phenylalanyl-tRNA(Phe). ATP + L-Phenylalanine + tRNA(Phe) <=> AMP + Diphosphate + L-Phenylalanyl-tRNA(Phe) (R03660, EC 6.1.1.20). Catalysed by phenylalanyl-tRNA synthetase alpha chain: pheS (LH390_05340); phenylalanyl-tRNA synthetase beta chain: pheT (LH390_05345).
- L-Proline => L-Prolyl-tRNA(Pro). ATP + L-Proline + tRNA(Pro) <=> AMP + Diphosphate + L-Prolyl-tRNA(Pro) (R03661, EC 6.1.1.15). Catalysed by prolyl-tRNA synthetase: LH390_06930.
- L-Serine => L-Seryl-tRNA(Ser). ATP + L-Serine + tRNA(Ser) <=> AMP + Diphosphate + L-Seryl-tRNA(Ser) (R03662, EC 6.1.1.11). Catalysed by seryl-tRNA synthetase: serS (LH390_10950).
- L-Threonine => L-Threonyl-tRNA(Thr). ATP + L-Threonine + tRNA(Thr) <=> AMP + Diphosphate + L-Threonyl-tRNA(Thr) (R03663, EC 6.1.1.3). Catalysed by threonyl-tRNA synthetase: thrS (LH390_06450).
- L-Tryptophan => L-Tryptophanyl-tRNA(Trp). ATP + L-Tryptophan + tRNA(Trp) <=> AMP + Diphosphate + L-Tryptophanyl-tRNA(Trp) (R03664, EC 6.1.1.2). Catalysed by tryptophanyl-tRNA synthetase: trpS (LH390_02565).
- L-Valine => L-Valyl-tRNA(Val). ATP + L-Valine + tRNA(Val) <=> AMP + Diphosphate + L-Valyl-tRNA(Val) (R03665, EC 6.1.1.9). Catalysed by valyl-tRNA synthetase: LH390_08590.
- L-Aspartate => L-Aspartyl-tRNA(Asp). tRNA(Asp) + L-Aspartate + ATP <=> L-Aspartyl-tRNA(Asp) + Diphosphate + AMP (R05577, EC 6.1.1.12). Catalysed by aspartyl-tRNA synthetase: aspS (LH390_06315).
- L-Glutamate => L-Glutamyl-tRNA(Glu). tRNA(Glu) + L-Glutamate + ATP <=> L-Glutamyl-tRNA(Glu) + Diphosphate + AMP (R05578, EC 6.1.1.17). Catalysed by glutamyl-tRNA synthetase: gluQRS (LH390_00700), gltX (LH390_05115).
- L-Serine => L-Seryl-tRNA(Sec). ATP + L-Serine + tRNA(Sec) <=> AMP + Diphosphate + L-Seryl-tRNA(Sec) (R08218, EC 6.1.1.11). Catalysed by seryl-tRNA synthetase: serS.
- L-Seryl-tRNA(Sec) => L-Selenocysteinyl-tRNA(Sec). L-Seryl-tRNA(Sec) + Selenophosphoric acid <=> L-Selenocysteinyl-tRNA(Sec) + Orthophosphate (R08219, EC 2.9.1.1). Catalysed by L-seryl-tRNA(Ser) seleniumtransferase: selA (LH390_04070).

## Other genes on the map
- LH390_04065: tRNA-Sec [K14238]
